beta-Lactam resistance - Alicyclobacillus curvatus
KEGG pathway acur01501
Organism: Alicyclobacillus curvatus (Prokaryotes > Bacteria > Bacilli > Alicyclobacillus)
The steps and any description are KEGG's general ones. This genome's genes are matched to them by orthology.
Class: Human Diseases > Drug resistance: antimicrobial

The beta-lactam antibiotics are the most widely used group of antibiotics, which exert their effect by interfering with the structural crosslinking of peptidoglycans in bacterial cell walls. Over the past decades, a rapid increase in the number of beta-lactam-resistant clinical isolates is observed. Bacterial resistance to beta-lactam antibiotics can be achieved by any of the following strategies: producing inactivating enzymes called beta-lactamases, altering the beta-lactam targets of penicillin-binding proteins (PBPs), reducing transport of beta-lactams into the periplasmic space via changes in porins, and using the mechanisms for exclusion of beta-lactams by way of efflux pumps. Resistance may result from intrinsic properties of organisms, through gene mutations, and through plasmid- and transposon-specified genes.

Interactions and regulation (reference wiring, genes placed by orthology):
beta-Lactam antibiotics inhibits JZ785_00440 [mrcA]/JZ785_22355 [mrcA], JZ785_22715 [pbp2A] and JZ785_22860 [mrdA]/JZ785_23480 [mrdA].
beta-Lactam antibiotics indirectly activates JZ785_25195 [oppA] group (JZ785_25195 [oppA], JZ785_25205 [oppB], JZ785_26120 [oppB], JZ785_25210 [oppC], JZ785_25215 [oppD]).
JZ785_25195 [oppA] group indirectly activates nagZ.

Genes:
nagZ (JZ785_17625): beta-N-acetylhexosaminidase [K01207; EC 3.2.1.52]
JZ785_25195: peptide ABC transporter substrate-binding protein [K15580]
JZ785_25205: ABC transporter permease [K15581]
JZ785_26120: ABC transporter permease subunit [K15581]
JZ785_25210: ABC transporter permease [K15582]
JZ785_25215: ABC transporter ATP-binding protein [K15583]
JZ785_00440: transglycosylase domain-containing protein [K05366; EC 2.4.99.28, 3.4.16.4]
JZ785_22355: transglycosylase domain-containing protein [K05366; EC 2.4.99.28, 3.4.16.4]
JZ785_22715: transglycosylase domain-containing protein [K12555; EC 2.4.99.28, 3.4.16.4]
JZ785_22860: peptidoglycan glycosyltransferase [K05515; EC 3.4.16.4]
JZ785_23480: peptidoglycan glycosyltransferase [K05515; EC 3.4.16.4]
